Organism: Bacteroides faecium. Proteins placed by automatic annotation (unreviewed entries).

Sub-pathway: D-fructose 6-phosphate from N-acetylneuraminate
Step 5 of 5: glucosamine-6-phosphate deaminase (EC 3.5.99.6). Genes: nagB (BacF7301_10400, A0A6H0KMM0)
  alpha-D-glucosamine 6-phosphate + H2O = beta-D-fructose 6-phosphate + NH4(+) [RHEA:12172]

Pathway: N-acetylneuraminate degradation (amino-sugar metabolism) in Bacteroides faecium.
